Pathway: Fructose and mannose metabolism - Candidatus Hydrogenosomobacter endosymbioticus
KEGG pathway hec00051
Organism: Candidatus Hydrogenosomobacter endosymbioticus (Prokaryotes > Bacteria > Alphaproteobacteria > Hydrogenosomobacter)
Genes are placed on KEGG's reference pathway by orthology. The organism may not use every step.
Class: Metabolism > Carbohydrate metabolism

## Reactions
* D-Mannose 6-phosphate <=> D-Mannose 1-phosphate (R01818, EC 5.4.2.8). Catalysed by phosphomannomutase: HYD_0200.
* D-Glyceraldehyde 3-phosphate <=> Glycerone phosphate (R01015, EC 5.3.1.1). Catalysed by triosephosphate isomerase (TIM): tpiA (HYD_6660).
* D-Allose 6-phosphate <=> D-Allulose 6-phosphate (R09030, EC 5.3.1.6). Catalysed by ribose 5-phosphate isomerase B: HYD_2310.
